AGORA2 Gordonibacter pamelaeae ERR2221387: Purine catabolism
Organism: Gordonibacter pamelaeae ERR2221387
8 reactions and 5 genes.
Reactions are grouped by the subsystem they have in other AGORA2 strains.

1. 5aizc decarboxylase (5AIZCDC), EC 4.1.1.21
   5-amino-1-(5-phospho-D-ribosyl)imidazole-4-carboxylate + H+ → 5-amino-1-(5-phospho-D-ribosyl)imidazole + CO2  (cytoplasm)
   Genes: (ERR2221387.contigs.RAST.CDS.2824 and unknown gene) or ERR2221387.contigs.RAST.CDS.2824

2. 5-Nucleotidase (IMP) (NTD11), EC 3.1.3.5, 3.1.3.99
   H2O + IMP → Inosine + phosphate  (cytoplasm)
   Genes: ERR2221387.contigs.RAST.CDS.559

3. Purine-Nucleoside Phosphorylase (Inosine) (PUNP5), EC 2.4.2.1, 2.4.2.15
   Inosine + phosphate ⇌ Hypoxanthine + alpha-D-Ribose 1-phosphate  (cytoplasm)
   Genes: ERR2221387.contigs.RAST.CDS.1946

4. Purine-Nucleoside Phosphorylase (Deoxyinosine) (PUNP6), EC 2.4.2.1, 2.4.2.4
   Deoxyinosine + phosphate ⇌ 2-Deoxy-D-ribose 1-phosphate + Hypoxanthine  (cytoplasm)
   Genes: ERR2221387.contigs.RAST.CDS.1946

5. Purine-Nucleoside Phosphorylase (Deoxyadenosine) (PUNP2), EC 2.4.2.1
   2-deoxyadenosine + phosphate ⇌ 2-Deoxy-D-ribose 1-phosphate + Adenine  (cytoplasm)
   Genes: ERR2221387.contigs.RAST.CDS.1946

6. Purine-Nucleoside Phosphorylase (Deoxyguanosine) (PUNP4), EC 2.4.2.1, 2.4.2.4
   Deoxyguanosine + phosphate ⇌ 2-Deoxy-D-ribose 1-phosphate + Guanine  (cytoplasm)
   Genes: ERR2221387.contigs.RAST.CDS.1946

7. Purine-Nucleoside Phosphorylase (Guanosine) (PUNP3), EC 2.4.2.1, 2.4.2.15
   Guanosine + phosphate ⇌ Guanine + alpha-D-Ribose 1-phosphate  (cytoplasm)
   Genes: ERR2221387.contigs.RAST.CDS.1946

8. xanthine phosphoribosyltransferase (XPPT), EC 2.4.2.22, 2.4.2.8
   5-Phospho-alpha-D-ribose 1-diphosphate + Xanthine → Diphosphate + Xanthosine 5-phosphate  (cytoplasm)
   Genes: ERR2221387.contigs.RAST.CDS.2459 or ERR2221387.contigs.RAST.CDS.917